spermine and spermidine degradation III

Organism: Zea mays CML228
Source: MaizeGDB_E2P2_CML228 E2P2 pathway table (computationally predicted pathway/genome database)

Reaction steps:
1. spermine + dioxygen + H2O => spermidine + 3-aminopropanal + hydrogen peroxide (EC 1.5.3.17, 1.5.3.16; RXN-9015)
   no enzyme is linked to this step in the database
2. spermidine + dioxygen + H2O => putrescine + 3-aminopropanal + hydrogen peroxide (EC 1.5.3.17; RXN-12089)
   enzyme: non-specific polyamine oxidase, encoded by Zm00022ab021550, Zm00022ab067130, Zm00022ab070710, Zm00022ab074640, Zm00022ab156710, Zm00022ab226690, Zm00022ab259400, Zm00022ab278180, Zm00022ab278190, Zm00022ab422900, Zm00022ab437630, Zm00022ab440020

Genes (12): Zm00022ab021550, Zm00022ab067130, Zm00022ab070710, Zm00022ab074640, Zm00022ab156710, Zm00022ab226690, Zm00022ab259400, Zm00022ab278180, Zm00022ab278190, Zm00022ab422900, Zm00022ab437630, Zm00022ab440020

Identifier: PWY-6441
Synonyms: polyamine degradation III
Pathway class: Spermine and Spermidine Degradation
Evidence in the reference record: computational

Summary (from the reference record of this pathway):
General Background Polyamines are widespread in both prokaryotes and eukaryotes, with spermine, spermidine, and putrescine being the most abundant ones. Polyamines play important roles in cell growth and differentiation, in responses to abiotic stress such as potassium deficiency, osmotic shock, drought and salt stress, and in plant-pathogen interactions. In plants, polyamines can be degraded via two routes, the so-called terminal catabolic pathway and the back-conversion pathway. In both cases, H2O2 was produced as a by-product. In the terminal catabolic pathway, plant apoplastic polyamine oxidases (PAOs) oxidize spermine and spermidine to 1,3-diaminopropane, H2O2 and the corresponding aminoaldehydes. These compounds cannot be converted directly to other polyamines. Therefore, this route is referred to as the terminal catabolic pathway [PMID 16406305]. In the back-conversion pathway, polyamines are interconverted. The peroxisome-localized PAOs oxidize spermine to spermidine, and consequently oxidize spermidine to putrescine [PMID 18583528]. Putrescine can be further degraded by putrescine oxidase (see putrescine degradation IV). About This Pathway In the back-conversion pathway, unlike in mammals where acetyl-derivatives of spermine and spemidine are the best substrates of PAOs, the plant PAOs characterized so far act much better on spermine and/or spermidine than their acetyl-derivatives [PMID 18583528, 18703589, 16778015].
